MAP2K3
Organism: Homo sapiens
Modification: phosphorylation
Evidence: text mining, prediction, high-throughput screens or automatic expansion of pathway diagrams; not curated as such by hand; the effect may be indirect
Protein name: Dual specificity mitogen-activated protein kinase kinase 3

Proteins and sites reported downstream:
HSPB1: Ser15 [REACH; PMID 28460458]; Ser78 [REACH; PMID 28460458]; Ser82 [REACH; PMID 28460458]
MAPK1: Thr63 [PhosphoNetworks]; Thr185 [PhosphoNetworks]; Tyr187 [PhosphoNetworks]; Tyr205 [PhosphoNetworks]
MAPK12: Tyr27 [PhosphoNetworks]